# Cell division > cell cycle organisation > cell cycle arrest

Organism: Zea mays
Source: MapMan bin assignment (MapMan store resource 537)

Cell division > cell cycle organisation > cell cycle arrest > regulatory protein (ANAC044/ANAC085) (2):
LOC100383487, LOC100282826

Identifier: 13.2.6
Parent bin: Cell division > cell cycle organisation
Child terms with annotated genes: Cell division > cell cycle organisation > cell cycle arrest > regulatory protein (ANAC044/ANAC085) (2)
